A KEGG organism pathway
Organism: Fundidesulfovibrio sp. YSD1
Derived from the reference map by orthology, which does not show that the pathway is active here.
Only part of this genome's gene assignments is listed here.

[Reaction sequence 1]
Step 1: L-Proline => (S)-1-Pyrroline-5-carboxylate. L-Proline + Quinone <=> (S)-1-Pyrroline-5-carboxylate + Hydroquinone (R01253, EC 1.5.5.2). Catalysed by RHH-type transcriptional regulator, proline utilization regulon repressor / proline dehydrogenase / delta 1-pyrroline-5-carboxylate dehydrogenase: pruA (YSD1_07050).
Step 2: (S)-1-Pyrroline-5-carboxylate <=> L-Glutamate 5-semialdehyde. L-Glutamate 5-semialdehyde <=> (S)-1-Pyrroline-5-carboxylate + H2O (R03314). Non-enzymatic.
Step 3: L-Glutamate 5-semialdehyde => L-Glutamate. L-Glutamate 5-semialdehyde + NADP+ + H2O <=> L-Glutamate + NADPH + H+ (R13148, EC 1.2.1.88). Catalysed by RHH-type transcriptional regulator, proline utilization regulon repressor / proline dehydrogenase / delta 1-pyrroline-5-carboxylate dehydrogenase: pruA.

[Further reactions]
* L-Glutamate 5-semialdehyde => L-Glutamate. L-Glutamate 5-semialdehyde + NAD+ + H2O <=> L-Glutamate + NADH + H+ (R00245, EC 1.2.1.88). Catalysed by RHH-type transcriptional regulator, proline utilization regulon repressor / proline dehydrogenase / delta 1-pyrroline-5-carboxylate dehydrogenase: pruA.
* (S)-1-Pyrroline-5-carboxylate => L-Glutamate. (S)-1-Pyrroline-5-carboxylate + NAD+ + 2 H2O <=> L-Glutamate + NADH + H+ (R00707, EC 1.2.1.88). Catalysed by RHH-type transcriptional regulator, proline utilization regulon repressor / proline dehydrogenase / delta 1-pyrroline-5-carboxylate dehydrogenase: pruA.
* L-4-Hydroxyglutamate semialdehyde => L-erythro-4-Hydroxyglutamate. L-erythro-4-Hydroxyglutamate + NADH + H+ <=> L-4-Hydroxyglutamate semialdehyde + NAD+ + H2O (R05051, EC 1.2.1.88). Catalysed by RHH-type transcriptional regulator, proline utilization regulon repressor / proline dehydrogenase / delta 1-pyrroline-5-carboxylate dehydrogenase: pruA.
* L-1-Pyrroline-3-hydroxy-5-carboxylate => L-erythro-4-Hydroxyglutamate. L-1-Pyrroline-3-hydroxy-5-carboxylate + NAD+ + 2 H2O <=> L-erythro-4-Hydroxyglutamate + NADH + H+ (R04444, EC 1.2.1.88). Catalysed by RHH-type transcriptional regulator, proline utilization regulon repressor / proline dehydrogenase / delta 1-pyrroline-5-carboxylate dehydrogenase: pruA.
* L-1-Pyrroline-3-hydroxy-5-carboxylate => L-erythro-4-Hydroxyglutamate. L-1-Pyrroline-3-hydroxy-5-carboxylate + NADP+ + 2 H2O <=> L-erythro-4-Hydroxyglutamate + NADPH + H+ (R04445, EC 1.2.1.88). Catalysed by RHH-type transcriptional regulator, proline utilization regulon repressor / proline dehydrogenase / delta 1-pyrroline-5-carboxylate dehydrogenase: pruA.

The pathway described above: Arginine and proline metabolism - Fundidesulfovibrio sp. YSD1
KEGG pathway fun00330
Class: Metabolism > Amino acid metabolism

[Modules complete in this genome]
* Proline degradation, proline => glutamate (M00970)
